Polypeptide chain elongation in Enterococcus canintestini

Class: Protein biosynthesis. Proteins placed by automatic annotation (unreviewed entries).

Other members. Genes: efp (AKL21_10450, A0A1L8R760), efp (AKL21_11615, A0A267HNL9)
